Taurine and hypotaurine metabolism - Bacillus paramobilis
KEGG pathway bpam00430
Organism: Bacillus paramobilis (Prokaryotes > Bacteria > Bacilli > Bacillus)
Derived from the reference map by orthology, which does not show that the pathway is active here.
Only part of this genome's gene assignments is listed here.
Class: Metabolism > Metabolism of other amino acids

Phosphate acetyltransferase-acetate kinase pathway, acetyl-CoA => acetate (module M00579, complete in this genome)
1. Acetyl-CoA <=> Acetyl phosphate. Acetyl-CoA + Orthophosphate <=> CoA + Acetyl phosphate (R00230, EC 2.3.1.8). Catalysed by phosphate acetyltransferase: pta (AABL52_00600).
2. Acetyl phosphate <=> Acetate. ATP + Acetate <=> ADP + Acetyl phosphate (R00315, EC 2.7.2.1). Catalysed by acetate kinase: ackA (AABL52_04315).

Further reactions
  L-Glutamate => 2-Oxoglutarate. L-Glutamate + NAD+ + H2O <=> 2-Oxoglutarate + Ammonia + NADH + H+ (R00243, EC 1.4.1.2). Catalysed by glutamate dehydrogenase: gudB (AABL52_19420).
  Taurine + Pyruvate <=> Sulfoacetaldehyde + L-Alanine (R05652, EC 2.6.1.77). Catalysed by taurine-pyruvate aminotransferase: AABL52_18860.

Modules complete in this genome
  Phosphate acetyltransferase-acetate kinase pathway, acetyl-CoA => acetate (M00579)
